Organism: Erigeron canadensis
Source: MapMan bin assignment (PLAZA 5.0)

Bifunctional 6-phosphofructo-2-kinase and fructose-2,6-bisphosphatase (2):
ECA247G1043, ECA248G0301

MapMan bin: Carbohydrate metabolism > sucrose metabolism > regulation of sucrose/starch partitioning
Identifier: 3.1.5
Parent bin: Carbohydrate metabolism > sucrose metabolism
Child terms with annotated genes: Carbohydrate metabolism > sucrose metabolism > regulation of sucrose/starch partitioning > bifunctional 6-phosphofructo-2-kinase and fructose-2,6-bisphosphatase (2)
